EMBL GEMs Anaerovirgula multivorans SCA: Folate Metabolism
Organism: Anaerovirgula multivorans SCA
14 reactions and 14 genes.
The model file names no subsystems; reactions are grouped by the subsystem or pathway that their identifiers have in BiGG, VMH, KEGG or MetaCyc, so a group may be only a fragment of its pathway.

- 2 H+ + 5forthf c -> 5,10-Methenyltetrahydrofolate + Ammonium in the cytosol. Formimidoyltransferase cyclodeaminase reversible (EC 4.3.1.4), no gene assigned.
- H2O + 5,10-Methenyltetrahydrofolate <-> 10-Formyltetrahydrofolate + H+ in the cytosol. Methenyltetrahydrofolate cyclohydrolase (EC 3.5.4.9), encoded by WP_089284827.1 or WP_089284828.1.
- 5,10-Methylenetetrahydrofolate + NADP+ <-> 5,10-Methenyltetrahydrofolate + NADPH in the cytosol. Methylenetetrahydrofolate dehydrogenase (NADP) (EC 1.5.1.5), encoded by WP_089284828.1.
- H2O + 5,10-Methenyltetrahydrofolate -> 5-Formyltetrahydrofolate + H+ in the cytosol. Tetrahydrofolate aminomethyltransferase (EC 2.1.2.10), encoded by WP_089281486.1.
- 5-Formyltetrahydrofolate + H+ -> H2O + 5,10-Methenyltetrahydrofolate in the cytosol. Aminomethyltransferase (EC 2.1.2.10), encoded by WP_089285322.1.
- 5-Formyltetrahydrofolate + ATP -> ADP + 5,10-Methenyltetrahydrofolate + Phosphate in the cytosol. 5 formethyltetrahydrofolate cyclo ligase (EC 6.3.3.2), encoded by WP_089285322.1.
- 5-Formyltetrahydrofolate + L-Glutamate + H+ -> 5,6,7,8-Tetrahydrofolate + N-Formyl-L-glutamate in the cytosol. 5-Formyltetrahydrofolate (EC 2.1.2.5), encoded by WP_089283304.1.
- ATP + Formate + 5,6,7,8-Tetrahydrofolate -> 10-Formyltetrahydrofolate + ADP + Phosphate in the cytosol. Formate-tetrahydrofolate ligase (EC 6.3.4.3), encoded by WP_089284826.1.
- L-Glutamate + 5forthf c <-> H+ + 5,6,7,8-Tetrahydrofolate + N-Formimidoyl-L-glutamate in the cytosol. Formimidoyltransferase cyclodeaminase (EC 4.3.1.4), encoded by WP_089283304.1.
- Glycine + NAD+ + 5,6,7,8-Tetrahydrofolate -> CO2 + 5,10-Methylenetetrahydrofolate + NADH + Ammonium in the cytosol. Glycine Cleavage System (EC 2.1.2.10), encoded by WP_089281608.1 and WP_089281609.1 and WP_089281610.1 and WP_089284831.1 and WP_089284837.1.
- 2 H+ + 5,10-Methylenetetrahydrofolate + NADPH -> 5-Methyltetrahydrofolate + NADP+ in the cytosol. 5 10 methylenetetrahydrofolatereductase  NADPH (EC 1.5.1.20), encoded by WP_089281687.1.
- Glycolaldehyde + H2O + NAD+ -> Glycolate + 2 H+ + NADH in the cytosol. Glycolaldehyde dehydrogenase (EC 1.2.1.21), no gene assigned.
- ATP + 2 Amino 4 hydroxy 6 hydroxymethyl 7 8 dihydropteridine -> AMP + H+ + 2 Amino 4 hydroxy 6 hydroxymethyl 7 8 dihydropteridine diphosphate in the cytosol. 2-amino-4-hydroxy-6-hydroxymethyldihydropteridine diphosphokinase, encoded by WP_089284936.1.
- 4-Aminobenzoate + 2 Amino 4 hydroxy 6 hydroxymethyl 7 8 dihydropteridine diphosphate -> Dihydropteroate + Diphosphate in the cytosol. Dihydropteroate synthase (EC 2.5.1.15), encoded by WP_089284934.1.

Genes: WP_089284934.1, WP_089285322.1, WP_089284826.1, WP_089283304.1, WP_089281608.1, WP_089281609.1, WP_089281610.1, WP_089284831.1, WP_089284837.1, WP_089284936.1, WP_089284827.1, WP_089284828.1, WP_089281687.1, WP_089281486.1